Amino sugar and nucleotide sugar metabolism - Photobacterium ganghwense
KEGG pathway pgh00520
Organism: Photobacterium ganghwense (Prokaryotes > Bacteria > other Gammaproteobacteria > Photobacterium)
The steps and any description are KEGG's general ones. This genome's genes are matched to them by orthology.
Only part of this genome's gene assignments is listed here.
Class: Metabolism > Glycan biosynthesis and metabolism

[UDP-MurNAc biosynthesis, Fru-6P => UDP-MurNAc (module M00995, complete in this genome)]
1) D-Fructose 6-phosphate => D-Glucosamine 6-phosphate. L-Glutamine + D-Fructose 6-phosphate <=> L-Glutamate + D-Glucosamine 6-phosphate (R00768, EC 2.6.1.16). Catalysed by glutamine---fructose-6-phosphate transaminase (isomerizing): glmS (FH974_15840).
2) D-Glucosamine 6-phosphate <=> alpha-D-Glucosamine 1-phosphate. alpha-D-Glucosamine 1-phosphate <=> D-Glucosamine 6-phosphate (R02060, EC 5.4.2.10). Catalysed by phosphoglucosamine mutase: glmM (FH974_11290), glmM (FH974_12975).
3) alpha-D-Glucosamine 1-phosphate => N-Acetyl-alpha-D-glucosamine 1-phosphate. Acetyl-CoA + alpha-D-Glucosamine 1-phosphate <=> CoA + N-Acetyl-alpha-D-glucosamine 1-phosphate (R05332, EC 2.3.1.157). Catalysed by bifunctional UDP-N-acetylglucosamine pyrophosphorylase / glucosamine-1-phosphate N-acetyltransferase: glmU (FH974_15850).
4) N-Acetyl-alpha-D-glucosamine 1-phosphate => UDP-N-acetyl-alpha-D-glucosamine. UTP + N-Acetyl-alpha-D-glucosamine 1-phosphate <=> Diphosphate + UDP-N-acetyl-alpha-D-glucosamine (R00416, EC 2.7.7.23). Catalysed by bifunctional UDP-N-acetylglucosamine pyrophosphorylase / glucosamine-1-phosphate N-acetyltransferase: glmU.
5) UDP-N-acetyl-alpha-D-glucosamine => UDP-N-acetyl-3-(1-carboxyvinyl)-D-glucosamine. Phosphoenolpyruvate + UDP-N-acetyl-alpha-D-glucosamine <=> UDP-N-acetyl-3-(1-carboxyvinyl)-D-glucosamine + Orthophosphate (R00660, EC 2.5.1.7). Catalysed by UDP-N-acetylglucosamine 1-carboxyvinyltransferase: murA (FH974_01720).
6) UDP-N-acetyl-3-(1-carboxyvinyl)-D-glucosamine => UDP-N-acetylmuramate. UDP-N-acetylmuramate + NAD+ <=> UDP-N-acetyl-3-(1-carboxyvinyl)-D-glucosamine + NADH + H+ (R03191, EC 1.3.1.98). Catalysed by UDP-N-acetylmuramate dehydrogenase: murB (FH974_15025). Alternatively: UDP-N-acetylmuramate + NADP+ <=> UDP-N-acetyl-3-(1-carboxyvinyl)-D-glucosamine + NADPH + H+ (R03192, EC 1.3.1.98). Catalysed by UDP-N-acetylmuramate dehydrogenase: murB.

[UDP-Gal biosynthesis, Gal => UDP-Gal (module M00554, complete in this genome)]
1) alpha-D-Galactose => alpha-D-Galactose 1-phosphate. ATP + alpha-D-Galactose <=> ADP + alpha-D-Galactose 1-phosphate (R01092, EC 2.7.1.6). Catalysed by galactokinase: galK (FH974_23765).
2) alpha-D-Galactose 1-phosphate <=> UDP-alpha-D-galactose. UDP-glucose + alpha-D-Galactose 1-phosphate <=> D-Glucose 1-phosphate + UDP-alpha-D-galactose (R00955, EC 2.7.7.12). Catalysed by UDPglucose--hexose-1-phosphate uridylyltransferase: FH974_23770.

[UDP-GlcA/GalA biosynthesis, UDP-Glc => UDP-GlcA => UDP-GalA (module M00999, complete in this genome)]
1) UDP-glucose => UDP-glucuronate. UDP-glucose + H2O + 2 NAD+ <=> UDP-glucuronate + 2 NADH + 2 H+ (R00286, EC 1.1.1.22). Catalysed by UDPglucose 6-dehydrogenase: FH974_11265, FH974_11305.
2) UDP-glucuronate <=> UDP-D-galacturonate (R01385, EC 5.1.3.6). Catalysed by UDP-glucuronate 4-epimerase: FH974_00745.

[UDP-Glc biosynthesis, Glc => UDP-Glc (module M00549, partly present)]
1) alpha-D-Glucose => alpha-D-Glucose 6-phosphate. Reaction R01786 or R02189.
2) alpha-D-Glucose 6-phosphate <=> D-Glucose 1-phosphate. D-Glucose 1-phosphate <=> alpha-D-Glucose 6-phosphate (R00959, EC 5.4.2.2). Catalysed by phosphoglucomutase: pgm (FH974_04685).
3) D-Glucose 1-phosphate <=> UDP-glucose. UTP + D-Glucose 1-phosphate <=> Diphosphate + UDP-glucose (R00289, EC 2.7.7.9). Catalysed by UTP--glucose-1-phosphate uridylyltransferase: galU (FH974_11170), galU (FH974_11300); UTP---glucose-1-phosphate uridylyltransferase: FH974_06600.

[UDP-MurNAc biosynthesis, anhMurNAc => UDP-MurNAc (module M00996, partly present)]
1) 1,6-Anhydro-N-acetyl-beta-muramate => N-Acetylmuramic acid 6-phosphate. ATP + 1,6-Anhydro-N-acetyl-beta-muramate + H2O <=> ADP + N-Acetylmuramic acid 6-phosphate (R12755, EC 2.7.1.170). Catalysed by anhydro-N-acetylmuramic acid kinase: FH974_24625.
2) N-Acetylmuramic acid 6-phosphate => N-Acetylmuramate. N-Acetylmuramic acid 6-phosphate + H2O <=> N-Acetylmuramate + Orthophosphate (R11785, EC 3.1.3.105). Catalysed by N-acetyl-D-muramate 6-phosphate phosphatase: FH974_05455.
3) N-Acetylmuramate => N-Acetylmuramic acid alpha-1-phosphate. Reaction R11024.
4) N-Acetylmuramic acid alpha-1-phosphate => UDP-N-acetylmuramate. Reaction R11025.

[GDP-Man biosynthesis, Man => GDP-Man (module M01015, partly present)]
1) D-Mannose => D-Mannose 6-phosphate. Reaction R01326.
2) D-Mannose 6-phosphate <=> D-Mannose 1-phosphate (R01818, EC 5.4.2.8). Catalysed by phosphomannomutase: FH974_18380.
3) D-Mannose 1-phosphate <=> GDP-mannose. GTP + D-Mannose 1-phosphate <=> Diphosphate + GDP-mannose (R00885, EC 2.7.7.13). Catalysed by mannose-1-phosphate guanylyltransferase: FH974_06600.

[Further reactions]
- N-Acetyl-D-glucosamine => N-Acetyl-D-glucosamine 6-phosphate. ATP + N-Acetyl-D-glucosamine <=> ADP + N-Acetyl-D-glucosamine 6-phosphate (R01201, EC 2.7.1.59). Catalysed by N-acetylglucosamine kinase: nagK (FH974_08750).
- UDP-glucose <=> UDP-alpha-D-galactose (R00291, EC 5.1.3.2). Catalysed by UDP-glucose 4-epimerase: galE (FH974_21000), galE (FH974_23775).
- D-Glucosamine 6-phosphate => D-Fructose 6-phosphate. D-Glucosamine 6-phosphate + H2O <=> D-Fructose 6-phosphate + Ammonia (R00765, EC 3.5.99.6). Catalysed by glucosamine-6-phosphate deaminase: FH974_04640.
- Chitin => N-Acetyl-D-glucosamine. Chitin + H2O <=> N-Acetyl-D-glucosamine + Chitin (R01206, EC 3.2.1.14). Catalysed by chitinase: FH974_16145, FH974_17515.
- N-Acetyl-D-glucosamine 6-phosphate => D-Glucosamine 6-phosphate. N-Acetyl-D-glucosamine 6-phosphate + H2O <=> D-Glucosamine 6-phosphate + Acetate (R02059, EC 3.5.1.25). Catalysed by N-acetylglucosamine-6-phosphate deacetylase: nagA (FH974_04635), nagA (FH974_19090).
- N-Acetyl-D-glucosamine => N-Acetyl-D-glucosamine 6-phosphate. Protein N(pi)-phospho-L-histidine + N-Acetyl-D-glucosamine <=> Protein histidine + N-Acetyl-D-glucosamine 6-phosphate (R05199, EC 2.7.1.193). Catalysed by sugar PTS system EIIA component: crr (FH974_11875); N-acetylglucosamine PTS system EIICBA or EIICB component: FH974_04645.
- D-Glucosamine => D-Glucosamine 6-phosphate. ATP + D-Glucosamine <=> ADP + D-Glucosamine 6-phosphate (R01961, EC 2.7.1.8). Catalysed by glucosamine kinase: FH974_13425.
- Chitin => Chitobiose. Chitin + H2O <=> Chitobiose + Chitin (R02334, EC 3.2.1.14). Catalysed by chitinase: FH974_16145, FH974_17515.
- Chitobiose => N-Acetyl-D-glucosamine. Chitobiose + H2O <=> 2 N-Acetyl-D-glucosamine (R00022, EC 3.2.1.52). Catalysed by beta-N-acetylhexosaminidase: nagZ (FH974_20945); hexosaminidase: FH974_13430, FH974_16640, FH974_23095.
- Chitobiose => N-Acetyl-D-glucosamine + N-Acetyl-alpha-D-glucosamine 1-phosphate. Chitobiose + Orthophosphate <=> N-Acetyl-D-glucosamine + N-Acetyl-alpha-D-glucosamine 1-phosphate (R09942, EC 2.4.1.280). Catalysed by N,N'-diacetylchitobiose phosphorylase: FH974_13435.
- N-Acetylmuramic acid 6-phosphate <=> N-Acetyl-D-glucosamine 6-phosphate. (R)-Lactate + N-Acetyl-D-glucosamine 6-phosphate <=> N-Acetylmuramic acid 6-phosphate + H2O (R08555, EC 4.2.1.126). Catalysed by N-acetylmuramic acid 6-phosphate etherase: murQ (FH974_16080).
- N-Acetylmuramate => N-Acetylmuramic acid 6-phosphate. N-Acetylmuramate + Protein N(pi)-phospho-L-histidine <=> N-Acetylmuramic acid 6-phosphate + Protein histidine (R08559, EC 2.7.1.192). Catalysed by sugar PTS system EIIA component: crr.
- alpha-D-Glucose 6-phosphate <=> beta-D-Fructose 6-phosphate (R02740, EC 5.3.1.9). Catalysed by glucose-6-phosphate isomerase: pgi (FH974_14395).
- alpha-D-Glucose 6-phosphate <=> D-Fructose 6-phosphate (R13199, EC 5.3.1.9). Catalysed by glucose-6-phosphate isomerase: pgi.
- D-Glucose 1-phosphate <=> ADP-glucose. ATP + D-Glucose 1-phosphate <=> Diphosphate + ADP-glucose (R00948, EC 2.7.7.27). Catalysed by glucose-1-phosphate adenylyltransferase: glgC (FH974_08380), glgC (FH974_22465).
- D-Glucose 1-phosphate => dTDP-glucose. dTTP + D-Glucose 1-phosphate <=> Diphosphate + dTDP-glucose (R02328, EC 2.7.7.24). Catalysed by glucose-1-phosphate thymidylyltransferase: rfbA (FH974_11440).
- D-Fructose => D-Fructose 6-phosphate. ATP + D-Fructose <=> ADP + D-Fructose 6-phosphate (R00760, EC 2.7.1.4). Catalysed by fructokinase: FH974_21325.
- D-Glucose => alpha-D-Glucose 6-phosphate. Protein N(pi)-phospho-L-histidine + D-Glucose <=> Protein histidine + alpha-D-Glucose 6-phosphate (R02738, EC 2.7.1.199). Catalysed by sugar PTS system EIIA component: crr; glucose PTS system EIICB or EIICBA component: ptsG (FH974_05830), ptsG (FH974_07705).

[Modules complete in this genome]
- UDP-Gal biosynthesis, Gal => UDP-Gal (M00554)
- UDP-GlcNAc biosynthesis, prokaryotes, Fru-6P => UDP-GlcNAc (M00909)
- UDP-MurNAc biosynthesis, Fru-6P => UDP-MurNAc (M00995)
- UDP-GlcA/GalA biosynthesis, UDP-Glc => UDP-GlcA => UDP-GalA (M00999)
